Organism: Arabidopsis thaliana
Source: MapMan bin assignment (PLAZA 5.0)

Genes assigned to this bin (2):
- AT1G14640 (SWAP (Suppressor-of-White-APricot)/surp domain-containing protein)
- AT1G14650 (SWAP (Suppressor-of-White-APricot)/surp domain-containing protein / ubiquitin family protein)

MapMan bin: RNA processing > pre-mRNA splicing > U2-type-intron-specific major spliceosome > U2 small nuclear ribonucleoprotein particle (snRNP) > splicing factor 3A complex > component SF3A1
Identifier: 16.2.1.2.3.1
Parent bin: RNA processing > pre-mRNA splicing > U2-type-intron-specific major spliceosome > U2 small nuclear ribonucleoprotein particle (snRNP) > splicing factor 3A complex
